# Glycosphingolipid biosynthesis - lacto and neolacto series - Daktulosphaira vitifoliae (grape phylloxera)
KEGG pathway dvt00601
Organism: Daktulosphaira vitifoliae (grape phylloxera) (Eukaryotes > Animals > Insects > other Insecta)
Genes are placed on KEGG's reference pathway by orthology. The organism may not use every step.
Class: Metabolism > Glycan biosynthesis and metabolism

## Reactions
- Lc3Cer => Paragloboside. UDP-D-galactose + Lc3Cer <=> UDP + Paragloboside (R05977, EC 2.4.1.-). Catalysed by beta-1,4-galactosyltransferase 3: 126908312.
- nLc5Cer => nLc6Cer. UDP-D-galactose + nLc5Cer <=> UDP + nLc6Cer (R06033, EC 2.4.1.-). Catalysed by beta-1,4-galactosyltransferase 3: 126908312.
- Paragloboside => IV4Gala-nLc4-Cer. UDP-D-galactose + Paragloboside <=> UDP + IV4Gala-nLc4-Cer (R11375, EC 2.4.1.228). Catalysed by lactosylceramide 4-alpha-galactosyltransferase: 126895964, 126898689, 126909971.
